Thiamine metabolism in Enterobacter cloacae GGT036
Subsystem of AGORA2 Enterobacter cloacae GGT036, a genome-scale metabolic model of Enterobacter cloacae GGT036, version 2.01. It holds 9 reactions and 9 genes.

- 5-amino-1-(5-phospho-D-ribosyl)imidazole + H2O -> 4-Amino-5-hydroxymethyl-2-methylpyrimidine + glycolaldehyde + 0.5 O2 + phosphate in the cytosol. 4-amino-5-hydroxymethyl-2-methylpyrimidine synthetase, encoded by Enterobacter_cloacae_GGT036__.RAST.CDS.253.
- 4-Amino-5-hydroxymethyl-2-methylpyrimidine + ATP -> 4-Amino-2-methyl-5-phosphomethylpyrimidine + ADP + H+ in the cytosol. hydroxymethylpyrimidine kinase (ATP) (EC 2.7.1.49), encoded by Enterobacter_cloacae_GGT036__.RAST.CDS.3065.
- 4-Amino-2-methyl-5-phosphomethylpyrimidine + ATP -> 2-Methyl-4-amino-5-hydroxymethylpyrimidine diphosphate + ADP in the cytosol. phosphomethylpyrimidine kinase (EC 2.7.4.7), encoded by Enterobacter_cloacae_GGT036__.RAST.CDS.3065.
- 2-Methyl-4-amino-5-hydroxymethylpyrimidine diphosphate + 4-Methyl-5-(2-phosphoethyl)-thiazole + H+ -> Diphosphate + Thiamin monophosphate in the cytosol. thiamine-phosphate diphosphorylase (EC 2.5.1.3), encoded by Enterobacter_cloacae_GGT036__.RAST.CDS.252.
- ATP + Thiamin monophosphate -> ADP + Thiamine diphosphate in the cytosol. thiamine-phosphate kinase (EC 2.7.4.16), encoded by Enterobacter_cloacae_GGT036__.RAST.CDS.1005.
- 5-amino-1-(5-phospho-D-ribosyl)imidazole + H2O + NAD+ -> 4-Amino-2-methyl-5-phosphomethylpyrimidine + 2 Formate + 3 H+ + NADH in the cytosol. 4-amino-2-methyl-5-phosphomethylpyrimidine synthetase, no gene assigned.
- 4-Methyl-5-(2-hydroxyethyl)-thiazole + ATP -> 4-Methyl-5-(2-phosphoethyl)-thiazole + ADP + H+ in the cytosol. hydroxyethylthiazole kinase (EC 2.7.1.50), encoded by Enterobacter_cloacae_GGT036__.RAST.CDS.3066.
- ATP + L-cysteine + 1-deoxy-D-xylulose 5-phosphate + L-tyrosine -> 4-Hydroxy-benzyl alcohol + 4-Methyl-5-(2-phosphoethyl)-thiazole + L-alanine + AMP + CO2 + H2O + H+ + Diphosphate in the cytosol. thiazole phosphate synthesis, encoded by unknown genes and Enterobacter_cloacae_GGT036__.RAST.CDS.250 and Enterobacter_cloacae_GGT036__.RAST.CDS.249 and Enterobacter_cloacae_GGT036__.RAST.CDS.251 and unknown gene.
- ATP + Thiamin -> ADP + H+ + Thiamin monophosphate in the cytosol. thiamine kinase (EC 2.7.1.89), encoded by Enterobacter_cloacae_GGT036__.RAST.CDS.1698.